Pathway: Porphyrin metabolism - Treponema ruminis
KEGG pathway tri00860
Organism: Treponema ruminis (Prokaryotes > Bacteria > Spirochaetota > Treponema)
Derived from the reference map by orthology, which does not show that the pathway is active here.
Class: Metabolism > Metabolism of cofactors and vitamins

Reactions
  Cobalt-sirohydrochlorin => Cobalt-factor III. Cobalt-sirohydrochlorin + S-Adenosyl-L-methionine <=> Cobalt-factor III + S-Adenosyl-L-homocysteine (R05808, EC 2.1.1.151). Catalysed by precorrin-2/cobalt-factor-2 C20-methyltransferase: cobI (DYE50_03175).
  Precorrin 2 => Precorrin 3A. S-Adenosyl-L-methionine + Precorrin 2 <=> S-Adenosyl-L-homocysteine + Precorrin 3A + H+ (R03948, EC 2.1.1.130). Catalysed by precorrin-2/cobalt-factor-2 C20-methyltransferase: cobI.
  L-Glutamate => L-Glutamyl-tRNA(Glu). tRNA(Glu) + L-Glutamate + ATP <=> L-Glutamyl-tRNA(Glu) + Diphosphate + AMP (R05578, EC 6.1.1.17). Catalysed by glutamyl-tRNA synthetase: DYE50_02815.
  Adenosine-GDP-cobinamide + alpha-Ribazole => Cobamide coenzyme. Cobamide coenzyme + GMP <=> Adenosine-GDP-cobinamide + alpha-Ribazole (R05223, EC 2.7.8.26). Catalysed by adenosylcobinamide-GDP ribazoletransferase: DYE50_02160.
